One subsystem of EMBL GEMs Caldilinea aerophila DSM 14535 NBRC 104270, a genome-scale metabolic model of Caldilinea aerophila DSM 14535 NBRC 104270: 4 reactions and 5 genes.
The model file names no subsystems; reactions are grouped by the subsystem or pathway that their identifiers have in BiGG, VMH, KEGG or MetaCyc, so a group may be only a fragment of its pathway.

- ATP + L-Glutamate + Ammonium -> ADP + L-Glutamine + H+ + Phosphate in the cytosol. Glutamine synthetase (EC 6.3.1.2), encoded by WP_014433247.1 or WP_014433248.1.
- L-Glutamate + H+ -> 4-Aminobutanoate + CO2 in the cytosol. Glutamate Decarboxylase (EC 4.1.1.15), encoded by WP_044277106.1.
- L-Glutamate + H2O + NAD+ -> 2-Oxoglutarate + H+ + NADH + Ammonium in the cytosol. Glutamate dehydrogenase  NAD (EC 1.4.1.4), encoded by WP_014431458.1 or WP_014434452.1.
- L-Glutamate + H2O + NADP+ <-> 2-Oxoglutarate + H+ + NADPH + Ammonium in the cytosol. Glutamate dehydrogenase (NADP) (EC 1.4.1.4), encoded by WP_014431458.1.

Subsystem: Glutamate metabolism